Riboflavin/FAD biosynthesis in Trichocoleus desertorum NBK24

Genome GCF_030409055.1 (Cyanobacteriota); 8 of 12 orthologous groups present.

- ribA, GTP cyclohydrolase II (COG0807; EC 3.5.4.25): PH595_RS18915 (WP_290223105.1, 566 aa)
- ArfB, 2-amino-5-formylamino-6-ribosylaminopyrimidin-4-one 5'-monophosphate deformylase (COG1402; EC 3.5.1.102): PH595_RS00760 (WP_290225549.1, 261 aa), PH595_RS20350 (WP_290223622.1, 267 aa)
- RibD1, Diaminohydroxyphosphoribosylaminopyrimidine deaminase (COG0117; EC 3.5.4.26): PH595_RS18185 (WP_290228532.1, 359 aa)
- RibD2, 5-amino-6-(5-phosphoribosylamino)uracil reductase (COG1985; EC 1.1.1.193): PH595_RS18185 (WP_290228532.1, 359 aa)
- RibB, 3,4-dihydroxy-2-butanone 4-phosphate synthase (COG0108; EC 4.1.99.12): PH595_RS18915 (WP_290223105.1, 566 aa)
- RibE, 6,7-dimethyl-8-ribityllumazine synthase (COG0054; EC 2.5.1.78): PH595_RS10710 (WP_290228106.1, 199 aa)
- RibC, Riboflavin synthase (COG0307; EC 2.5.1.9): PH595_RS05095 (WP_290228435.1, 242 aa)
- RibF1, FAD synthase (COG0196; EC 2.7.7.2): PH595_RS19875 (WP_290223464.1, 311 aa)
Not found in this genome: gch3 (COG2429), RibCA (COG1731), RifK (COG1339), RibL (COG0615)
